Thiamine diphosphate biosynthesis in Trichoderma virens Gv29-8

Class: Cofactor biosynthesis. Proteins placed by automatic annotation (unreviewed entries).

Sub-pathway: thiamine diphosphate from thiamine
Step 1 of 1: thiamine diphosphokinase (EC 2.7.6.2). Genes: TRIVIDRAFT_73046 (G9MF83)
  thiamine + ATP = thiamine diphosphate + AMP + H(+) [RHEA:11576]

Sub-pathway: thiamine phosphate from 4-amino-2-methyl-5-diphosphomethylpyrimidine and 4-methyl-5-(2-phosphoethyl)-thiazole
Step 1 of 1: thiamine phosphate synthase (EC 2.5.1.3); hydroxyethylthiazole kinase (EC 2.7.1.50). Genes: TRIVIDRAFT_40490 (G9N9R6)
  2-[(2R,5Z)-2-carboxy-4-methylthiazol-5(2H)-ylidene]ethyl phosphate + 4-amino-2-methyl-5-(diphosphooxymethyl)pyrimidine + 2 H(+) = thiamine phosphate + CO2 + diphosphate [RHEA:47844]
  2-(2-carboxy-4-methylthiazol-5-yl)ethyl phosphate + 4-amino-2-methyl-5-(diphosphooxymethyl)pyrimidine + 2 H(+) = thiamine phosphate + CO2 + diphosphate [RHEA:47848]
  4-methyl-5-(2-phosphooxyethyl)-thiazole + 4-amino-2-methyl-5-(diphosphooxymethyl)pyrimidine + H(+) = thiamine phosphate + diphosphate [RHEA:22328]
  5-(2-hydroxyethyl)-4-methylthiazole + ATP = 4-methyl-5-(2-phosphooxyethyl)-thiazole + ADP + H(+) [RHEA:24212]

Not placed at a step:
Member. Genes: TRIVIDRAFT_215795 (G9MNE9)
  N(6)-(pyridoxal phosphate)-L-lysyl-[4-amino-5-hydroxymethyl-2-methylpyrimidine phosphate synthase] + L-histidyl-[4-amino-5-hydroxymethyl-2-methylpyrimidine phosphate synthase] + 2 Fe(3+) + 4 H2O = L-lysyl-[4-amino-5-hydroxymethyl-2-methylpyrimidine phosphate synthase] + (2S)-2-amino-5-hydroxy-4-oxopentanoyl-[4-amino-5-hydroxymethyl-2-methylpyrimidine phosphate synthase] + 4-amino-2-methyl-5-(phosphooxymethyl)pyrimidine + 3-oxopropanoate + 2 Fe(2+) + 2 H(+) [RHEA:65756]
